CRISPR-Cas system in Ignicoccus hospitalis KIN4I

Genome GCF_000017945.1 (Crenarchaeota); 14 of 46 orthologous groups present.

- Cas3, CRISPR-Cas type I system-associated endonuclease/helicase Cas3 (COG1203): IGNI_RS05850 (WP_012123278.1, 543 aa)
- Cmr4, CRISPR-Cas system type III CMR-effector complex subunit Cmr4, RAMP superfamily Cas7 group (COG1336): IGNI_RS01690 (WP_011998362.1, 278 aa), IGNI_RS02385 (WP_011998495.1, 276 aa)
- Cas2, CRISPR/Cas system-associated endoribonuclease Cas2 (COG1343): IGNI_RS07680 (WP_052570263.1, 82 aa)
- Cas10, CRISPR/Cas system-associated protein Cas10, large subunit of type III CRISPR-Cas systems, contains HD superfamily nuclease domain (COG1353): IGNI_RS01700 (WP_011998363.1, 1025 aa)
- Cas4, CRISPR/Cas system-associated exonuclease Cas4, RecB family (COG1468): IGNI_RS02420 (WP_011998502.1, 188 aa), IGNI_RS05840 (WP_083756928.1, 172 aa)
- Csx1, CRISPR/Cas system-associated protein Csx1, contains CARF domain (COG1517): IGNI_RS01685 (WP_011998361.1, 523 aa)
- Cas1, CRISPR-Cas system-associated integrase Cas1 (COG1518): IGNI_RS05520 (WP_012123214.1, 310 aa), IGNI_RS05830 (WP_012123274.1, 305 aa)
- Cmr6, CRISPR/Cas system CMR subunit Cmr6, Cas7 group, RAMP superfamily (COG1604): IGNI_RS02395 (WP_011998497.1, 306 aa)
- Cmr3, CRISPR-Cas system type III CMR-effector complex subunit Cmr3, RAMP superfamily Cas5 group (COG1769): IGNI_RS02405 (WP_011998499.1, 324 aa)
- Cas7, CRISPR-Cas system type I effector complex subunit Cas7,  RAMP superfamily (COG1857): IGNI_RS05865 (WP_012123281.1, 347 aa)
- Cas3, CRISPR/Cas system-associated endonuclease Cas3-HD (COG2254): IGNI_RS05845 (WP_012123277.1, 261 aa)
- Csm6, CRISPR-Cas system-associated protein Csm6, contains CARF domain (COG4006): IGNI_RS03450 (WP_011998699.1, 243 aa)
- Cas4, CRISPR/Cas system-associated exonuclease Cas4, RecB family (COG4343): IGNI_RS05825 (WP_238374085.1, 238 aa)
- Cas6a, CRISPR/Cas system endoribonuclease Cas6, RAMP superfamily (COG5551): IGNI_RS03315 (WP_011998670.1, 257 aa), IGNI_RS05505 (WP_012123211.1, 265 aa)
Not found in this genome: Csm5 (COG1332), Csm3 (COG1337), Cmr1 (COG1367), Csm2 (COG1421), Csm4 (COG1567), Cas6 (COG1583), Cas5 (COG1688), Cmr5 (COG3337), Csa3 (COG3415), Cas9 (COG3513), Cas7 (COG3649), Cas10d (COG5930), Cas12a (COG5931), Cas3f (COG5932), Cas5f (COG5933), Cas6e (COG5934), Cas6f (COG5935), Cas7f (COG5936), Cas8a4 (COG5937), Cas8b1 (COG5938), Cas8b2 (COG5939), Cas8b3 (COG5940), Cas8c (COG5941), Cas8e (COG5942), Cas8f (COG5943), Cas8g1 (COG5944), Csb1gr7 (COG5945), Csb5gr5 (COG5946), Csc1gr5 (COG5947), Csc2gr7 (COG5948), Cse2gr11 (COG5949), Csx10gr5 (COG5950)
